A KEGG organism pathway
Organism: Cebidichthys violaceus (monkeyface prickleback) (Eukaryotes > Animals > Fishes > other Teleostei)
The steps and any description are KEGG's general ones. This genome's genes are matched to them by orthology.

[Genes]
mcm5 (137878737): (RefSeq) DNA replication licensing factor MCM5 [K02209; EC 5.6.2.3]
mcm7 (137876004): (RefSeq) DNA replication licensing factor MCM7 [K02210; EC 5.6.2.3]
mcm4 (137892713): (RefSeq) DNA replication licensing factor MCM4 [K02212; EC 5.6.2.3]
pola1 (137872091): (RefSeq) DNA polymerase alpha catalytic subunit [K02320; EC 2.7.7.7]
pola2 (137875972): DNA polymerase alpha subunit B [K02321]
pole (137866977): DNA polymerase epsilon catalytic subunit A [K02324; EC 2.7.7.7]
pole2 (137877711): DNA polymerase epsilon subunit 2 [K02325; EC 2.7.7.7]
pole3 (137882119): DNA polymerase epsilon subunit 3 [K02326; EC 2.7.7.7]
pold1 (137885703): DNA polymerase delta catalytic subunit [K02327; EC 2.7.7.7]
pold2 (137867582): DNA polymerase delta subunit 2 [K02328]
mcm2 (137879307): (RefSeq) DNA replication licensing factor MCM2 [K02540; EC 5.6.2.3]
mcm3 (137871100): (RefSeq) DNA replication licensing factor MCM3 [K02541; EC 5.6.2.3]
mcm6 (137866142): (RefSeq) DNA replication licensing factor MCM6 [K02542; EC 5.6.2.3]
prim1 (137886968): (RefSeq) DNA primase small subunit [K02684; EC 2.7.7.102]
prim2 (137877742): DNA primase large subunit [K02685]
ssbp1 (137877501): single-strand DNA-binding protein [K03111]
pold3 (137890636): DNA polymerase delta subunit 3 [K03504]
pold4 (137885471): DNA polymerase delta subunit 4 [K03505]
pole4 (137870098): DNA polymerase epsilon subunit 4 [K03506; EC 2.7.7.7]
zgc:110269 (137865886): probable flap endonuclease 1 homolog [K04799; EC 3.1.-.-]
fen1 (137871754): flap endonuclease 1 [K04799; EC 3.1.-.-]
rpa1 (137876273): replication factor A1 [K07466]
137876455: replication factor A1 [K07466]
137868077: replication factor A2 [K10739]
rpa2 (137891098): replication factor A2 [K10739]
rpa3 (137872352): replication factor A3 [K10740]
dna2 (137887884): (RefSeq) DNA replication ATP-dependent helicase\/nuclease DNA2 isoform X1 [K10742; EC 5.6.2.3, 3.1.-.-]
rnaseh2a (137884925): (RefSeq) ribonuclease H2 subunit A [K10743; EC 3.1.26.4]
rnaseh2b (137868326): ribonuclease H2 subunit B [K10744]
rnaseh2c (137875578): ribonuclease H2 subunit C [K10745]
lig1 (137890632): DNA ligase 1 isoform X1 [K10747; EC 6.5.1.1, 6.5.1.6, 6.5.1.7]
rfc1 (137868590): replication factor C subunit 1 isoform X1 [K10754]
rfc4 (137870156): replication factor C subunit 4 [K10755]
rfc2 (137888668): replication factor C subunit 2 [K10755]
rfc3 (137876436): replication factor C subunit 3 [K10756]
rfc5 (137879814): replication factor C subunit 5 [K10756]

Name of this pathway: DNA replication - Cebidichthys violaceus (monkeyface prickleback)
KEGG pathway cve03030
Class: Genetic Information Processing > Replication and repair
